Chlorocyclohexane and chlorobenzene degradation in Cupriavidus cauae
Subsystem of 2608999.3 (emmamglass/ProbioticsAndWomensHealth), a genome-scale metabolic model of Cupriavidus cauae. It holds 14 reactions and 17 genes.
The model file names no subsystems; reactions are grouped by the subsystem or pathway that their identifiers have in BiGG, VMH, KEGG or MetaCyc, so a group may be only a fragment of its pathway.
Gene identifiers with a prefix, such as cgd:CR3_3275, appear to be sequence matches in KEGG and can belong to other species.

1. rxn03691 (rxn03691_c), EC 5.5.1.1
   3-Chloro-cis,cis-muconate + H+ ⇌ Protoanemonin + Cl- + CO2  (cytosol)
   Genes: cgd:CR3_3275

2. LINB2-RXN (rxn20041_c), EC 3.8.1.5
   2,4,5-Trichloro-2,5-cyclohexadiene-1-ol + H2O ⇌ 2,5-Dichloro-2,5-cyclohexadiene-1,4-diol + H+ + Cl-  (cytosol)
   Genes: mrm:A7982_13493 or dia:Dtpsy_1592

3. 1,3,4,6-Tetrachloro-1,4-cyclohexadiene chlorohydrolase (rxn20040_c), EC 3.8.1.5
   1,3,4,6-Tetrachloro-1,4-cyclohexadiene + H2O ⇌ H+ + Cl- + 2,4,5-Trichloro-2,5-cyclohexadiene-1-ol  (cytosol)
   Genes: mrm:A7982_13493 or dia:Dtpsy_1592

4. beta-hexachlorocyclohexane halidohydrolase (rxn07484_c), EC 3.8.1.5
   beta-BHC + H2O ⇌ beta-2,3,4,5,6-Pentachlorocyclohexanol + H+ + Cl-  (cytosol)
   Genes: mrm:A7982_13493 or dia:Dtpsy_1592

5. beta-2,3,4,5,6-Pentachlorocyclohexanol halidohydrolase (rxn07485_c), EC 3.8.1.5
   H2O + beta-2,3,4,5,6-Pentachlorocyclohexanol ⇌ beta-2,3,5,6-Tetrachloro-1,4-cyclohexanediol + H+ + Cl-  (cytosol)
   Genes: mrm:A7982_13493 or dia:Dtpsy_1592

6. Chloroacetic acid halidohydrolase (rxn03599_c), EC 3.8.1.2, 3.8.1.3
   H2O + Chloroacetic acid ⇌ H+ + Cl- + Glycolate  (cytosol)
   Genes: mtem:GCE86_06525 or bue:BRPE67_CCDS13430 or cgd:CR3_1125 or pig:EGT29_00725 or cgd:CR3_1253

7. Protoanemonin lactonohydrolase (rxn03800_c), EC 3.1.1.45
   H2O + Protoanemonin ⇌ cis-Acetylacrylate + H+  (cytosol)
   Genes: kal:KALB_5842 or cgd:CR3_4462 or cgd:CR3_1970 or nio:NITINOP_1987 or rta:Rta_03090 or salg:BS332_03235 or llu:AKJ09_01258

8. rxn06912 (rxn06912_c), EC 1.14.11.-
   2,4-D + O2 + 2-Oxoglutarate → 2,4-Dichlorophenol + CO2 + Succinate + Glyoxalate  (cytosol)
   Genes: shum:STHU_13540

9. rxn03786 (rxn03786_c), EC 1.14.11.-
   2 4-CPA + O2 → 2 p-Chlorophenol + 2 Glyoxalate  (cytosol)
   Genes: shum:STHU_13540

10. rxn03706 (rxn03706_c), EC 1.13.11.2
   4-Chlorocatechol + O2 → 5-Chloro-2-hydroxymuconic semialdehyde + H+  (cytosol)
   Genes: mmai:sS8_2508

11. 4-carboxymethylenebut-2-en-4-olide lactonohydrolase (rxn38509_c), EC 3.1.1.45
   trans-4-Carboxymethylenebut-2-en-4-olide + H2O ⇌ Maleylacetate + H+  (cytosol)
   Genes: kal:KALB_5842 or cgd:CR3_4462 or cgd:CR3_1970 or nio:NITINOP_1987 or rta:Rta_03090 or salg:BS332_03235 or llu:AKJ09_01258

12. 4-Carboxymethylenebut-2-en-4-olide lactonohydrolase (rxn38059_c), EC 3.1.1.45
   4-Carboxymethylenebut-2-en-4-olide + H2O ⇌ H+ + Maleylacetate  (cytosol)
   Genes: kal:KALB_5842 or cgd:CR3_4462 or cgd:CR3_1970 or nio:NITINOP_1987 or rta:Rta_03090 or salg:BS332_03235 or llu:AKJ09_01258

13. 4-carboxymethylenebut-2-en-4-olide lactonohydrolase (rxn04650_c), EC 3.1.1.45
   2,5-Dichloro-carboxymethylenebut-2-en-4-olide + H2O → 2,5-Dichloro-4-oxohex-2-enedioate + H+  (cytosol)
   Genes: kal:KALB_5842 or cgd:CR3_4462 or cgd:CR3_1970 or nio:NITINOP_1987 or rta:Rta_03090 or salg:BS332_03235 or llu:AKJ09_01258

14. 2,3,5-trichlorodienelactone lactonohydrolase (rxn15998_c), EC 3.1.1.45
   2,3,5-Trichlorodienelactone + H2O → 2,3,5-Trichloromaleylacetate + H+  (cytosol)
   Genes: kal:KALB_5842 or cgd:CR3_4462 or cgd:CR3_1970 or nio:NITINOP_1987 or rta:Rta_03090 or salg:BS332_03235 or llu:AKJ09_01258

Genes: cgd:CR3_3275, mrm:A7982_13493, dia:Dtpsy_1592, shum:STHU_13540, mmai:sS8_2508, mtem:GCE86_06525, bue:BRPE67_CCDS13430, cgd:CR3_1125, pig:EGT29_00725, cgd:CR3_1253, kal:KALB_5842, cgd:CR3_4462, cgd:CR3_1970, nio:NITINOP_1987, rta:Rta_03090, salg:BS332_03235, llu:AKJ09_01258